Prostaglandin biosynthesis in Oceanodroma tethys

Class: Lipid metabolism. Proteins placed by automatic annotation (unreviewed entries).

Member: prostaglandin-E synthase (EC 5.3.99.3). Genes: Ptges2 (HYDTET_R09069, A0A7K9M9T3)
  prostaglandin H2 = prostaglandin E2 [RHEA:12893]
  prostaglandin H2 = (12S)-hydroxy-(5Z,8E,10E)-heptadecatrienoate + malonaldehyde [RHEA:48644]
Member. Genes: Ptgs1 (HYDTET_R09295, A0A7K9M0F4)
  (9Z,12Z)-octadecadienoate + AH2 + O2 = (9R)-hydroxy-(10E,12Z)-octadecadienoate + A + H2O [RHEA:75447]
  (9Z,12Z)-octadecadienoate + AH2 + O2 = (13S)-hydroxy-(9Z,11E)-octadecadienoate + A + H2O [RHEA:75451]
  (9Z,12Z)-octadecadienoate + AH2 + O2 = (13R)-hydroxy-(9Z,11E)-octadecadienoate + A + H2O [RHEA:75455]
  (9Z,12Z)-octadecadienoate + AH2 + O2 = (9S)-hydroxy-(10E,12Z)-octadecadienoate + A + H2O [RHEA:75459]
Member. Genes: Ptgs2 (HYDTET_R02706, A0A7K9LY52)
  (9Z,12Z)-octadecadienoate + AH2 + O2 = (9S)-hydroxy-(10E,12Z)-octadecadienoate + A + H2O [RHEA:75459]
  (9Z,12Z)-octadecadienoate + AH2 + O2 = (9R)-hydroxy-(10E,12Z)-octadecadienoate + A + H2O [RHEA:75447]
  (9Z,12Z)-octadecadienoate + AH2 + O2 = (13S)-hydroxy-(9Z,11E)-octadecadienoate + A + H2O [RHEA:75451]
  (9Z,12Z)-octadecadienoate + AH2 + O2 = (13R)-hydroxy-(9Z,11E)-octadecadienoate + A + H2O [RHEA:75455]
